Organism: Sulfurimonas denitrificans DSM 1251. Proteins placed by automatic annotation (unreviewed entries).

Sub-pathway: FAD from FMN
Step 1 of 1: FAD synthase (EC 2.7.7.2); riboflavin kinase (EC 2.7.1.26). Genes: Suden_1341 (Q30QW2)
  FMN + ATP + H(+) = FAD + diphosphate [RHEA:17237]
  riboflavin + ATP = FMN + ADP + H(+) [RHEA:14357]

Pathway: FAD biosynthesis (cofactor biosynthesis) in Sulfurimonas denitrificans DSM 1251.
